Organism: Brassica oleracea var. oleracea
Source: Boleracea_oleraceaCyc enzyme list, placed on PMN pathways by enzyme name (computationally predicted pathway/genome database)

Steps:
1. 5-phospho-α-D-ribose 1-diphosphate + uracil => diphosphate + UMP (EC 2.4.2.9)
   enzyme: uracil phosphoribosyltransferase, encoded by Bo7g084300, Bo3g091910, Bo6g067680, Bo9g008270, Bo9g122310, Bo4g140610, Bo3g185630, Bo2g140450, Bo8g083240, Bo1g045330
2. ATP + UMP => ADP + UDP (EC 2.7.4.22, 2.7.4.14)
   enzyme: UMP kinase, encoded by Bo7g095280, Bo1g039990, Bo5g137800, Bo3g071690, Bo9g010930, Bo8g094930, Bo5g117210, Bo2g156200
3. ATP + UDP => ADP + UTP (EC 2.7.4.6)
   no enzyme is linked to this step in the database
4. ATP + UTP + L-glutamine + H2O => 2 H+ + ADP + phosphate + CTP + L-glutamate (EC 6.3.4.2)
   enzyme: CTP synthetase, encoded by Bo3g065090, Bo1g022350, Bo5g064420, Bo2g100290, Bo1g139050, Bo4g039200, Bo7g107100, Bo5g133320, Bo7g041290

Genes (27): Bo7g084300, Bo3g091910, Bo6g067680, Bo9g008270, Bo9g122310, Bo4g140610, Bo3g185630, Bo2g140450, Bo8g083240, Bo1g045330, Bo7g095280, Bo1g039990, Bo5g137800, Bo3g071690, Bo9g010930, Bo8g094930, Bo5g117210, Bo2g156200, Bo3g065090, Bo1g022350, Bo5g064420, Bo2g100290, Bo1g139050, Bo4g039200, Bo7g107100, Bo5g133320, Bo7g041290

The pathway described above is: superpathway of pyrimidine nucleobases salvage

Identifier: PWY-7208
Pathway class: Pyrimidine Nucleotide Salvage
Sub-pathways: pyrimidine nucleobases salvage I; UTP and CTP de novo biosynthesis
Evidence in the reference record: computational

Summary (from the reference record of this pathway):
General Background The essential ribonucleoside triphosphates (UTP and CTP) can be synthesized either de novo (see superpathway of pyrimidine ribonucleotides de novo biosynthesis) or by utilizing free pyrimidine bases (uracil and cytosine) or their nucleosides (uridine and cytidine) by importing them from the environment. Both free bases and nucleosides can be imported into the cell by specialized transporters [PMID 8982282, 22616996, 22857534]. On the other hand, nucleotides (which are phosphorylated) can not be imported due to their negative charge, and thus can not be salvaged from the environment. Salvage is very important for many types of organisms and cells. Studies with the plant Arabidopsis thaliana showed that uracil salvage is necessary for early development [PMID 19563437] and that uridine salvage plays a crucial role in photoassimilate allocation and partioning [PMID 21828290]. The inability to salvage uracil caused a light-dependent dramatic pale-green to albino phenotype, dwarfism and the inability to produce viable progeny in loss-of-function mutants [PMID 19563437]. In mammals it is generally accepted that only the liver and kidney maintain de novo pyrimidine and purine synthesis, and supply other tissues and organs, including the brain, with pyrimidine nucleosides (mainly uridine) and purine nucleosides and bases for nucleotide synthesis [PMID 11782482, 15772079, 16769123]. Any of the pyrimidine bases and pyrimidine nucleosides can in theory serve as a total source of pyrimidine for ribonucleoside triphosphates biosynthesis (and subsequently for deoxyribonucleoside triphosphates synthesis). It is well documented that yeast prefer to salvage nucleobases, while animals prefer the salvage of nucleosides. About This Pathway The key enzyme in the salvage of the pyrimidine nucleobase uracil is (uracil phosphoribosyltransferase (EC 2.4.2.9) (UPRT), which transfers a phosphoribosyl group from 5-phospho-α-D-ribose 1-diphosphate (PRPP) to uracil, generating UMP in a single step. The enzyme is found in archaea, bacteria, lower eukaryotes and plants [PMID 16660311, 216696, 2189783, 8856065, 11773618, 14658380]. This pathway was shown to be the major route for uracil salvage in potato tubers [PMID 12244448]. Mammals lack the enzyme, and thereby are unable to perform the one-step salvage of uracil [PMID 15685165] and are limited to recycling pyrimidine nucleosides via uridine kinases (see pyrimidine ribonucleosides salvage I). Some archaea, bacteria and lower eukaryotes that possess the enzyme cytosine deaminase (EC 3.5.4.1) are also able to salvage exogenously supplied cytosine by converting it to uracil (see pyrimidine nucleobases salvage II). Once the nucleobases are converted to UMP, it can be phosphorylated to form the RNA building blocks UTP and CTP by the enzymes that participate in the de novo biosynthetic pathway, as described in the pathway UTP and CTP de novo biosynthesis.
